A KEGG organism pathway
Organism: Myotis yumanensis (Yuma myotis) (Eukaryotes > Animals > Mammals > Chiroptera)
The steps and any description are KEGG's general ones. This genome's genes are matched to them by orthology.

## Reaction sequence 1
(1) 1-Phosphatidyl-D-myo-inositol => 1-Phosphatidyl-1D-myo-inositol 4-phosphate. ATP + 1-Phosphatidyl-D-myo-inositol <=> ADP + 1-Phosphatidyl-1D-myo-inositol 4-phosphate (R03361, EC 2.7.1.67). Catalysed by phosphatidylinositol 4-kinase A: PI4KA (138997908); phosphatidylinositol 4-kinase type 2: PI4K2B (138997086), PI4K2A (139021844); phosphatidylinositol 4-kinase B: PI4KB (138995959).
(2) 1-Phosphatidyl-1D-myo-inositol 4-phosphate => 1-Phosphatidyl-D-myo-inositol 4,5-bisphosphate. ATP + 1-Phosphatidyl-1D-myo-inositol 4-phosphate <=> ADP + 1-Phosphatidyl-D-myo-inositol 4,5-bisphosphate (R03469, EC 2.7.1.68). Catalysed by 1-phosphatidylinositol-4-phosphate 5-kinase: PIP5K1A (138995847), PIP5K1C (139010830), PIP5K1B (139021209); phosphatidylinositol-4-phosphate 5-kinase-like protein 1: PIP5KL1 (139020390).
(3) 1-Phosphatidyl-D-myo-inositol 4,5-bisphosphate => D-myo-Inositol 1,4,5-trisphosphate. 1-Phosphatidyl-D-myo-inositol 4,5-bisphosphate + H2O <=> D-myo-Inositol 1,4,5-trisphosphate + 1,2-Diacyl-sn-glycerol (R03435, EC 3.1.4.11). Catalysed by phosphatidylinositol phospholipase C, gamma-1: PLCG1 (139014149); phosphatidylinositol phospholipase C, delta: PLCD1 (138992712), PLCD3 (138993714), PLCD4 (139015012); phosphatidylinositol phospholipase C, beta: PLCB4 (139013699), PLCB1 (139013700), PLCB2 (139017029), PLCB3 (139018698); phosphatidylinositol phospholipase C, gamma-2: PLCG2 (138997369); phosphatidylinositol phospholipase C, epsilon: PLCE1 (139021875); phosphatidylinositol phospholipase C, zeta: PLCZ1 (139005631); phosphatidylinositol phospholipase C, eta: PLCH2 (139002776), PLCH1 (139004163).
(4) D-myo-Inositol 1,4,5-trisphosphate => 1D-myo-Inositol 1,3,4,5-tetrakisphosphate. ATP + D-myo-Inositol 1,4,5-trisphosphate <=> ADP + 1D-myo-Inositol 1,3,4,5-tetrakisphosphate (R03433, EC 2.7.1.127). Catalysed by 1D-myo-inositol-triphosphate 3-kinase: ITPKC (138997149), ITPKB (138999061), ITPKA (139016675).

## Reaction sequence 2
(1) 1D-myo-Inositol 1,3,4,5-tetrakisphosphate => 1D-myo-Inositol 1,3,4-trisphosphate. 1D-myo-Inositol 1,3,4,5-tetrakisphosphate + H2O <=> 1D-myo-Inositol 1,3,4-trisphosphate + Orthophosphate (R03430, EC 3.1.3.56). Catalysed by inositol polyphosphate 5-phosphatase INPP5A: INPP5A (139021672); inositol polyphosphate 5-phosphatase INPP5J/K: INPP5K (138993708), INPP5J (138997742).
(2) 1D-myo-Inositol 1,3,4-trisphosphate => D-myo-Inositol 3,4-bisphosphate. 1D-myo-Inositol 1,3,4-trisphosphate + H2O <=> D-myo-Inositol 3,4-bisphosphate + Orthophosphate (R03427, EC 3.1.3.57). Catalysed by inositol polyphosphate 1-phosphatase: INPP1 (139014862).
(3) D-myo-Inositol 3,4-bisphosphate => 1D-myo-Inositol 3-phosphate. D-myo-Inositol 3,4-bisphosphate + H2O <=> 1D-myo-Inositol 3-phosphate + Orthophosphate (R04372, EC 3.1.3.66). Catalysed by inositol polyphosphate-4-phosphatase: INPP4B (139010592), INPP4A (139020163).
(4) 1D-myo-Inositol 3-phosphate => myo-Inositol. 1D-myo-Inositol 3-phosphate + H2O <=> myo-Inositol + Orthophosphate (R01187, EC 3.1.3.25). Catalysed by myo-inositol-1(or 4)-monophosphatase: IMPA1 (138992945), IMPA2 (139014029).

## Reaction sequence 3 (genes listed for only part of it)
(1) 1D-myo-Inositol 1,3,4-trisphosphate => 1D-myo-Inositol 1,3,4,6-tetrakisphosphate. Reaction R03429. No gene is listed for this step.
(2) 1D-myo-Inositol 1,3,4,6-tetrakisphosphate => 1D-myo-Inositol 1,3,4,5,6-pentakisphosphate. ATP + 1D-myo-Inositol 1,3,4,6-tetrakisphosphate <=> ADP + 1D-myo-Inositol 1,3,4,5,6-pentakisphosphate (R03478, EC 2.7.1.140). Catalysed by inositol-polyphosphate multikinase: IPMK (139021928).
(3) 1D-myo-Inositol 1,3,4,5,6-pentakisphosphate => Phytic acid. Phytic acid + ADP <=> 1D-myo-Inositol 1,3,4,5,6-pentakisphosphate + ATP (R05202, EC 2.7.1.158). Catalysed by inositol-pentakisphosphate 2-kinase: IPPK (138998901).

## Further reactions
- 1-Phosphatidyl-D-myo-inositol => Inositol 1-phosphate. 1-Phosphatidyl-D-myo-inositol + H2O <=> Inositol 1-phosphate + 1,2-Diacyl-sn-glycerol (R03332, EC 3.1.4.11). Catalysed by phosphatidylinositol phospholipase C, gamma-1: PLCG1; phosphatidylinositol phospholipase C, delta: PLCD1, PLCD3, PLCD4; phosphatidylinositol phospholipase C, beta: PLCB4, PLCB1, PLCB2, PLCB3; phosphatidylinositol phospholipase C, gamma-2: PLCG2; phosphatidylinositol phospholipase C, epsilon: PLCE1; phosphatidylinositol phospholipase C, zeta: PLCZ1; phosphatidylinositol phospholipase C, eta: PLCH2, PLCH1.
- Inositol 1-phosphate => myo-Inositol. Inositol 1-phosphate + H2O <=> myo-Inositol + Orthophosphate (R01185, EC 3.1.3.25). Catalysed by myo-inositol-1(or 4)-monophosphatase: IMPA1, IMPA2.
- 3-Oxopropanoate => Acetyl-CoA. 3-Oxopropanoate + CoA + NAD+ <=> Acetyl-CoA + CO2 + NADH + H+ (R00705, EC 1.2.1.18, 1.2.1.27). Catalysed by malonate-semialdehyde dehydrogenase (acetylating) / methylmalonate-semialdehyde dehydrogenase: ALDH6A1 (139011274).
- 3-Oxopropanoate => Acetyl-CoA. 3-Oxopropanoate + CoA + NADP+ <=> Acetyl-CoA + CO2 + NADPH + H+ (R00706, EC 1.2.1.18). Catalysed by malonate-semialdehyde dehydrogenase (acetylating) / methylmalonate-semialdehyde dehydrogenase: ALDH6A1.
- Glycerone phosphate => D-Glyceraldehyde 3-phosphate. D-Glyceraldehyde 3-phosphate <=> Glycerone phosphate (R01015, EC 5.3.1.1). Catalysed by triosephosphate isomerase (TIM): 139005024, TPI1 (139007387).
- myo-Inositol => D-Glucuronate. myo-Inositol + Oxygen <=> D-Glucuronate + H2O (R01184, EC 1.13.99.1). Catalysed by inositol oxygenase: MIOX (139005831).
- myo-Inositol => 1-Phosphatidyl-D-myo-inositol. CDP-diacylglycerol + myo-Inositol <=> CMP + 1-Phosphatidyl-D-myo-inositol (R01802, EC 2.7.8.11). Catalysed by CDP-diacylglycerol--inositol 3-phosphatidyltransferase: CDIPT (139009304).
- 1-Phosphatidyl-D-myo-inositol => 1-Phosphatidyl-1D-myo-inositol 3-phosphate. ATP + 1-Phosphatidyl-D-myo-inositol <=> ADP + 1-Phosphatidyl-1D-myo-inositol 3-phosphate (R03362, EC 2.7.1.137, 2.7.1.154). Catalysed by phosphatidylinositol 3-kinase: PIK3C3 (139014178); phosphatidylinositol-4-phosphate 3-kinase: PIK3C2B (138996215), PIK3C2G (139007297), PIK3C2A (139019053).
- 1-Phosphatidyl-1D-myo-inositol 3-phosphate => 1-Phosphatidyl-D-myo-inositol. 1-Phosphatidyl-1D-myo-inositol 3-phosphate + H2O <=> 1-Phosphatidyl-D-myo-inositol + Orthophosphate (R03363, EC 3.1.3.67). Catalysed by phosphatidylinositol-3,4,5-trisphosphate 3-phosphatase and dual-specificity protein phosphatase PTEN: PTEN (139021913).
- Phosphatidylinositol-3,4,5-trisphosphate => 1-Phosphatidyl-D-myo-inositol 4,5-bisphosphate. Phosphatidylinositol-3,4,5-trisphosphate + H2O <=> 1-Phosphatidyl-D-myo-inositol 4,5-bisphosphate + Orthophosphate (R04513, EC 3.1.3.67). Catalysed by phosphatidylinositol-3,4,5-trisphosphate 3-phosphatase and dual-specificity protein phosphatase PTEN: PTEN.
- 1-Phosphatidyl-D-myo-inositol 4,5-bisphosphate => 1-Phosphatidyl-1D-myo-inositol 4-phosphate. 1-Phosphatidyl-D-myo-inositol 4,5-bisphosphate + H2O <=> 1-Phosphatidyl-1D-myo-inositol 4-phosphate + Orthophosphate (R04404, EC 3.1.3.36). Catalysed by inositol polyphosphate 5-phosphatase INPP5B/F: INPP5B (139003193); inositol polyphosphate 5-phosphatase INPP5E: INPP5E (139020620); synaptojanin: SYNJ1 (139004334), SYNJ2 (139012807).
- 1-Phosphatidyl-1D-myo-inositol 4-phosphate => 1-Phosphatidyl-1D-myo-inositol 3,4-bisphosphate. ATP + 1-Phosphatidyl-1D-myo-inositol 4-phosphate <=> ADP + 1-Phosphatidyl-1D-myo-inositol 3,4-bisphosphate (R05795, EC 2.7.1.154). Catalysed by phosphatidylinositol-4-phosphate 3-kinase: PIK3C2B, PIK3C2G, PIK3C2A.
- 1-Phosphatidyl-1D-myo-inositol 3,4-bisphosphate => 1-Phosphatidyl-1D-myo-inositol 3-phosphate. 1-Phosphatidyl-1D-myo-inositol 3,4-bisphosphate + H2O <=> 1-Phosphatidyl-1D-myo-inositol 3-phosphate + Orthophosphate (R07299, EC 3.1.3.66). Catalysed by inositol polyphosphate-4-phosphatase: INPP4B, INPP4A.
- 1-Phosphatidyl-1D-myo-inositol 3-phosphate => 1-Phosphatidyl-1D-myo-inositol 3,5-bisphosphate. ATP + 1-Phosphatidyl-1D-myo-inositol 3-phosphate <=> ADP + 1-Phosphatidyl-1D-myo-inositol 3,5-bisphosphate (R05802, EC 2.7.1.150). Catalysed by 1-phosphatidylinositol-3-phosphate 5-kinase: PIKFYVE (139014972).
- 1-Phosphatidyl-1D-myo-inositol 3,5-bisphosphate => 1-Phosphatidyl-1D-myo-inositol 5-phosphate. 1-Phosphatidyl-1D-myo-inositol 3,5-bisphosphate + H2O <=> 1-Phosphatidyl-1D-myo-inositol 5-phosphate + Orthophosphate (R10928, EC 3.1.3.95). Catalysed by myotubularin-related protein 1/2: MTMR2 (139017469); myotubularin-related protein 3/4: MTMR4 (138994971), MTMR3 (138997713); myotubularin-related protein 6/7/8: MTMR7 (139005940), MTMR6 (139006793); myotubularin-related protein 14: MTMR14 (138992173).
- 1-Phosphatidyl-1D-myo-inositol 5-phosphate => 1-Phosphatidyl-D-myo-inositol 4,5-bisphosphate. ATP + 1-Phosphatidyl-1D-myo-inositol 5-phosphate <=> ADP + 1-Phosphatidyl-D-myo-inositol 4,5-bisphosphate (R05803, EC 2.7.1.149). Catalysed by 1-phosphatidylinositol-5-phosphate 4-kinase: PIP4K2B (138994951), PIP4K2C (139006980), PIP4K2A (139021934).
- 1-Phosphatidyl-D-myo-inositol 4,5-bisphosphate => Phosphatidylinositol-3,4,5-trisphosphate. ATP + 1-Phosphatidyl-D-myo-inositol 4,5-bisphosphate <=> ADP + Phosphatidylinositol-3,4,5-trisphosphate (R04545, EC 2.7.1.153). Catalysed by phosphatidylinositol-4,5-bisphosphate 3-kinase catalytic subunit alpha/beta/delta: PIK3CD (139002846), PIK3CA (139004081), PIK3CB (139022390); phosphatidylinositol-4,5-bisphosphate 3-kinase catalytic subunit gamma: PIK3CG (139016506).
- Phosphatidylinositol-3,4,5-trisphosphate => 1-Phosphatidyl-1D-myo-inositol 3,4-bisphosphate. Phosphatidylinositol-3,4,5-trisphosphate + H2O <=> 1-Phosphatidyl-1D-myo-inositol 3,4-bisphosphate + Orthophosphate (R09827, EC 3.1.3.36, 3.1.3.86). Catalysed by inositol polyphosphate 5-phosphatase INPP5B/F: INPP5B; phosphatidylinositol-3,4,5-trisphosphate 5-phosphatase 1: INPP5D (139015116); phosphatidylinositol-3,4,5-trisphosphate 5-phosphatase 2: INPPL1 (139017308); inositol polyphosphate 5-phosphatase INPP5E: INPP5E; synaptojanin: SYNJ1, SYNJ2.
- 1-Phosphatidyl-1D-myo-inositol 3,5-bisphosphate => 1-Phosphatidyl-1D-myo-inositol 3-phosphate. 1-Phosphatidyl-1D-myo-inositol 3,5-bisphosphate + H2O <=> 1-Phosphatidyl-1D-myo-inositol 3-phosphate + Orthophosphate (R12124, EC 3.1.3.-). Catalysed by phosphatidylinositol 3,5-bisphosphate 5-phosphatase: FIG4 (139012265).
- 1-Phosphatidyl-1D-myo-inositol 4-phosphate => 1-Phosphatidyl-D-myo-inositol. 1-Phosphatidyl-1D-myo-inositol 4-phosphate + H2O <=> 1-Phosphatidyl-D-myo-inositol + Orthophosphate (R11680, EC 3.1.3.-). Catalysed by phosphatidylinositol 4-phosphatase: SACM1L (138992746); phosphatidylinositol 4-phosphatase: INPP5F (139021684).
- D-myo-Inositol 1,4,5-trisphosphate => 1D-myo-Inositol 1,4-bisphosphate. D-myo-Inositol 1,4,5-trisphosphate + H2O <=> 1D-myo-Inositol 1,4-bisphosphate + Orthophosphate (R03394, EC 3.1.3.56). Catalysed by inositol polyphosphate 5-phosphatase INPP5A: INPP5A; inositol polyphosphate 5-phosphatase INPP5J/K: INPP5K, INPP5J.
- 1D-myo-Inositol 1,4-bisphosphate => myo-Inositol 4-phosphate. 1D-myo-Inositol 1,4-bisphosphate + H2O <=> myo-Inositol 4-phosphate + Orthophosphate (R03393, EC 3.1.3.57). Catalysed by inositol polyphosphate 1-phosphatase: INPP1.
- myo-Inositol 4-phosphate => myo-Inositol. myo-Inositol 4-phosphate + H2O <=> myo-Inositol + Orthophosphate (R01186, EC 3.1.3.25). Catalysed by myo-inositol-1(or 4)-monophosphatase: IMPA1, IMPA2.
- D-myo-Inositol 1,4,5-trisphosphate => 1D-myo-Inositol 1,4,5,6-tetrakisphosphate. ATP + D-myo-Inositol 1,4,5-trisphosphate <=> ADP + 1D-myo-Inositol 1,4,5,6-tetrakisphosphate (R05800, EC 2.7.1.151). Catalysed by inositol-polyphosphate multikinase: IPMK.
- 1D-myo-Inositol 1,4,5,6-tetrakisphosphate => 1D-myo-Inositol 1,3,4,5,6-pentakisphosphate. ATP + 1D-myo-Inositol 1,4,5,6-tetrakisphosphate <=> ADP + 1D-myo-Inositol 1,3,4,5,6-pentakisphosphate (R05801, EC 2.7.1.151). Catalysed by inositol-polyphosphate multikinase: IPMK.
- 1D-myo-Inositol 1,3,4,5-tetrakisphosphate => D-myo-Inositol 1,4,5-trisphosphate. 1D-myo-Inositol 1,3,4,5-tetrakisphosphate + H2O <=> D-myo-Inositol 1,4,5-trisphosphate + Orthophosphate (R03434, EC 3.1.3.62). Catalysed by multiple inositol-polyphosphate phosphatase / 2,3-bisphosphoglycerate 3-phosphatase: MINPP1 (139021914).
- Phytic acid => 1-Diphosinositol pentakisphosphate. ATP + Phytic acid <=> ADP + 1-Diphosinositol pentakisphosphate (R05799, EC 2.7.4.24). Catalysed by inositol-hexakisphosphate/diphosphoinositol-pentakisphosphate 1-kinase: PPIP5K2 (139008788), PPIP5K1 (139016162).
- 1-Diphosinositol pentakisphosphate => 1D-myo-Inositol 1,5-bis(diphosphate) 2,3,4,6-tetrakisphosphate. ATP + 1-Diphosinositol pentakisphosphate <=> ADP + 1D-myo-Inositol 1,5-bis(diphosphate) 2,3,4,6-tetrakisphosphate (R10548, EC 2.7.4.21). Catalysed by inositol-hexakisphosphate 5-kinase: IP6K2 (138992434), IP6K1 (138992466), IP6K3 (139012612).
- Phytic acid => 5-PP-InsP5. ATP + Phytic acid <=> ADP + 5-PP-InsP5 (R09087, EC 2.7.4.21). Catalysed by inositol-hexakisphosphate 5-kinase: IP6K2, IP6K1, IP6K3.
- 5-PP-InsP5 => 1D-myo-Inositol 1,5-bis(diphosphate) 2,3,4,6-tetrakisphosphate. ATP + 5-PP-InsP5 <=> ADP + 1D-myo-Inositol 1,5-bis(diphosphate) 2,3,4,6-tetrakisphosphate (R08964, EC 2.7.4.24). Catalysed by inositol-hexakisphosphate/diphosphoinositol-pentakisphosphate 1-kinase: PPIP5K2, PPIP5K1.
- D-Glucose 6-phosphate <=> 1D-myo-Inositol 3-phosphate (R07324, EC 5.5.1.4). Catalysed by myo-inositol-1-phosphate synthase: ISYNA1 (139011139).

Name of this pathway: Inositol phosphate metabolism - Myotis yumanensis (Yuma myotis)
KEGG pathway myum00562
Class: Metabolism > Carbohydrate metabolism

## Modules complete in this genome
- Inositol phosphate metabolism, PI=> PIP2 => Ins(1,4,5)P3 => Ins(1,3,4,5)P4 (M00130)
- Inositol phosphate metabolism, Ins(1,3,4,5)P4 => Ins(1,3,4)P3 => myo-inositol (M00131)
- Inositol phosphate metabolism, Ins(1,3,4)P3 => phytate (M00132)
